MapMan bin: Cell cycle organisation > cell cycle control > regulation > key regulator (RBR)
Species: Cardamine hirsuta
Database: MapMan bin assignment (PLAZA 5.0)
Identifier: 13.1.2.2
Parent bin: Cell cycle organisation > cell cycle control > regulation

Genes assigned to this bin (1):
- CARHR086830
